Organism: Saccharum spontaneum
Source: MapMan bin assignment (PLAZA 5.0)

Electron supply (27):
Sspon.07G0027630-1B Sspon.04G0007220-3C Sspon.01G0028440-1A Sspon.03G0038400-1C Sspon.01G0044460-1B Sspon.06G0011410-1A Sspon.01G0044460-3D Sspon.03G0030050-2C Sspon.01G0044460-1P Sspon.07G0020600-1A Sspon.04G0007220-1A Sspon.01G0028440-1P Sspon.01G0044460-2C Sspon.07G0020600-3C Sspon.07G0027630-2D Sspon.06G0030430-1C Sspon.03G0030050-1B Sspon.06G0011410-1P Sspon.04G0007220-2B Sspon.03G0040140-1P Sspon.03G0038400-1P Sspon.01G0028440-3D Sspon.07G0020600-2B Sspon.01G0028440-2B Sspon.04G0007220-4D
Sspon.06G0011410-2D Sspon.07G0020600-4D

Delta-9 stearoyl-ACP desaturase (24):
Sspon.01G0020360-1A, Sspon.01G0020360-2B, Sspon.01G0020360-3D, Sspon.01G0059430-1D, Sspon.02G0010710-1A, Sspon.02G0010710-2B, Sspon.02G0010710-4D, Sspon.03G0001990-1A, Sspon.03G0001990-2D, Sspon.03G0028120-1B, Sspon.03G0028120-1P, Sspon.03G0028120-2D, Sspon.04G0011890-3D, Sspon.04G0025850-1B, Sspon.04G0033350-1C, Sspon.05G0013050-1A, Sspon.05G0013050-1P, Sspon.05G0013050-2C, Sspon.05G0013050-2P, Sspon.05G0013050-3D, Sspon.06G0007820-1A, Sspon.06G0007820-2D, Sspon.06G0023100-1B, Sspon.06G0023100-2D

Delta-12/delta-15 desaturase (23):
Sspon.01G0039210-1B, Sspon.01G0039210-2C, Sspon.01G0039210-3D, Sspon.02G0000350-1A, Sspon.02G0000350-1P, Sspon.02G0000350-2D, Sspon.02G0021990-1A, Sspon.02G0021990-1T, Sspon.02G0021990-2C, Sspon.04G0004910-1A, Sspon.04G0004910-1T, Sspon.04G0004910-2B, Sspon.04G0004910-3C, Sspon.04G0004910-4D, Sspon.06G0005660-1A, Sspon.06G0005660-2B, Sspon.06G0005660-3C, Sspon.06G0005660-4D, Sspon.07G0016660-1A, Sspon.07G0016660-1P, Sspon.07G0016660-1T, Sspon.07G0016660-2C, Sspon.07G0016660-3D

MapMan bin: Lipid metabolism > fatty acid biosynthesis > fatty acid desaturation
Identifier: 5.1.7
Parent bin: Lipid metabolism > fatty acid biosynthesis
Child terms with annotated genes: Lipid metabolism > fatty acid biosynthesis > fatty acid desaturation > electron supply (27); Lipid metabolism > fatty acid biosynthesis > fatty acid desaturation > delta-9 stearoyl-ACP desaturase (24); Lipid metabolism > fatty acid biosynthesis > fatty acid desaturation > delta-12/delta-15 fatty acid desaturase (FAD2/3/6-8) (23)
